Regulon: 29589.t000048 targets
Species: Ricinus communis
Database: PlantRegMap
Method: promoter motif matches that lie in conserved elements or pass the FunTFBS conservation filter

Targets with a functional binding site (FunTFBS) (2):
28623.t000015, 29770.t000011

Targets with a motif in a conserved element (41):
30066.t000021 29848.t000215 29794.t000090 29681.t000028 29805.t000053 29702.t000010 30128.t000057 29842.t000155 29631.t000057 27755.t000002 29672.t000006 29626.t000007 30131.t000414 30075.t000063 30169.t000192 30174.t000188 27504.t000038 29948.t000017 29801.t000163 29777.t000001 30076.t000089 29333.t000020 29973.t000008 29794.t000104 29884.t000005
30146.t000012 29780.t000002 29646.t000049 30128.t000263 29816.t000011 30190.t000431 29517.t000001 29726.t000079 29912.t000228 29990.t000005 29805.t000052 30113.t000009 28879.t000002 29811.t000011 30131.t000186 30073.t000058
